Vesicle trafficking > endocytic trafficking > ubiquitylated cargo adaptation > cargo deubiquitination
Oryza sativa ssp. japonica, MapMan bin assignment (PLAZA 5.0)

Identifier: 22.4.3.2
Parent bin: Vesicle trafficking > endocytic trafficking > ubiquitylated cargo adaptation
Child terms with annotated genes: Vesicle trafficking > endocytic trafficking > ubiquitylated cargo adaptation > cargo deubiquitination > deubiquitinase (AMSH) (3); Vesicle trafficking > endocytic trafficking > ubiquitylated cargo adaptation > cargo deubiquitination > deubiquitinase recruiting protein (BRO1) (1)

Vesicle trafficking > endocytic trafficking > ubiquitylated cargo adaptation > cargo deubiquitination > deubiquitinase (AMSH) (3):
- LOC4324542 (AMSH-like ubiquitin thioesterase 3)
- LOC4327852 (AMSH-like ubiquitin thioesterase 2)
- LOC4326798 (AMSH-like ubiquitin thioesterase 3)

Vesicle trafficking > endocytic trafficking > ubiquitylated cargo adaptation > cargo deubiquitination > deubiquitinase recruiting protein (BRO1) (1):
LOC4348999
